Succinyl-CoA degradation in Exophiala oligosperma

Class: Ketone metabolism. Proteins placed by automatic annotation (unreviewed entries).

Sub-pathway: acetoacetyl-CoA from succinyl-CoA
Step 1 of 1: 3-oxoacid CoA-transferase (EC 2.8.3.5). Genes: PV06_09782 (A0A0D2D3C0), PV06_10437 (A0A0D2DNM2), PV06_00564 (A0A0D2DZA9)
  a 3-oxo acid + succinyl-CoA = a 3-oxoacyl-CoA + succinate [RHEA:24564]
